Organism: Methylomonas denitrificans. Proteins placed by automatic annotation (unreviewed entries).

Other members. Genes: acpP (JT25_015385, A0A126T6Y6)

Pathway: KDO(2)-lipid A biosynthesis (glycolipid biosynthesis) in Methylomonas denitrificans.
